Organism: Psychrobacillus glaciei. Proteins placed by automatic annotation (unreviewed entries).

Member: 6-carboxytetrahydropterin synthase (EC 4.1.2.50). Genes: queD (PB01_01515, A0A5J6SI44)
  7,8-dihydroneopterin 3'-triphosphate + H2O = 6-carboxy-5,6,7,8-tetrahydropterin + triphosphate + acetaldehyde + 2 H(+) [RHEA:27966]
Member: 7-carboxy-7-deazaguanine synthase (EC 4.3.99.3). Genes: queE (PB01_01520, A0A5J6SI41)
  6-carboxy-5,6,7,8-tetrahydropterin + H(+) = 7-carboxy-7-carbaguanine + NH4(+) [RHEA:27974]
Member: 7-cyano-7-deazaguanine synthase (EC 6.3.4.20). Genes: queC (PB01_01510, A0A5J6SLD3)
  7-carboxy-7-carbaguanine + NH4(+) + 2 ATP = 7-cyano-7-carbaguanine + 2 AMP + 2 diphosphate + 2 H(+) [RHEA:27982]

Pathway: 7-cyano-7-deazaguanine biosynthesis (purine metabolism) in Psychrobacillus glaciei.
